Organism: Schrenkiella parvula
Source: MapMan bin assignment (PLAZA 5.0)

Genes assigned to this bin (1):
- Sp1g27160

MapMan bin: Photosynthesis > photophosphorylation > photosystem I > PS-I complex > component PsaF
Identifier: 1.1.4.2.6
Parent bin: Photosynthesis > photophosphorylation > photosystem I > PS-I complex
